MapMan bin: Coenzyme metabolism > molybdenum cofactor biosynthesis > molybdopterin biosynthesis > molybdopterin synthase complex
Species: Malus domestica
Database: MapMan bin assignment (PLAZA 5.0)
Identifier: 7.1.2.2
Parent bin: Coenzyme metabolism > molybdenum cofactor biosynthesis > molybdopterin biosynthesis
Child terms with annotated genes: Coenzyme metabolism > molybdenum cofactor biosynthesis > molybdopterin biosynthesis > molybdopterin synthase complex > sulfur carrier component CNX7 (2)

Coenzyme metabolism > molybdenum cofactor biosynthesis > molybdopterin biosynthesis > molybdopterin synthase complex > sulfur carrier component CNX7 (2):
MD05G1003200, MD10G1004200
